MapMan bin: Phytohormone action > abscisic acid > transport > abscisic acid transporter (AIT)
Species: Spirodela polyrhiza
Database: MapMan bin assignment (MapMan store resource 545)
Identifier: 11.1.4.1
Parent bin: Phytohormone action > abscisic acid > transport

Genes assigned to this bin (2):
- spipo21g0020300
- spipo14g0009000
